L-histidine biosynthesis in Deinococcus cellulosilyticus NBRC 106333 = KACC 11606

Class: Amino-acid biosynthesis. Proteins placed by automatic annotation (unreviewed entries).

Sub-pathway: L-histidine from 5-phospho-alpha-D-ribose 1-diphosphate
Step 1 of 9: ATP phosphoribosyltransferase (EC 2.4.2.17). Genes: hisG (DC3_09810, A0A511MYW4)
  1-(5-phospho-beta-D-ribosyl)-ATP + diphosphate = 5-phospho-alpha-D-ribose 1-diphosphate + ATP [RHEA:18473]
Step 3 of 9: phosphoribosyl-AMP cyclohydrolase (EC 3.5.4.19); phosphoribosyl-ATP diphosphatase (EC 3.6.1.31). Genes: hisI (DC3_10890, A0A511MXZ1)
  1-(5-phospho-beta-D-ribosyl)-5'-AMP + H2O = 1-(5-phospho-beta-D-ribosyl)-5-[(5-phospho-beta-D-ribosylamino)methylideneamino]imidazole-4-carboxamide [RHEA:20049]
  1-(5-phospho-beta-D-ribosyl)-ATP + H2O = 1-(5-phospho-beta-D-ribosyl)-5'-AMP + diphosphate + H(+) [RHEA:22828]
Step 4 of 9: 1-(5-phosphoribosyl)-5-[(5-phosphoribosylamino)methylideneamino]imidazole-4-carboxamide isomerase (EC 5.3.1.16). Genes: hisA (DC3_27350, A0A511N2M1)
  1-(5-phospho-beta-D-ribosyl)-5-[(5-phospho-beta-D-ribosylamino)methylideneamino]imidazole-4-carboxamide = 5-[(5-phospho-1-deoxy-D-ribulos-1-ylimino)methylamino]-1-(5-phospho-beta-D-ribosyl)imidazole-4-carboxamide [RHEA:15469]
Step 5 of 9: imidazole glycerol-phosphate synthase (EC 4.3.2.10). Genes: hisF (DC3_10900, A0A511MXW6)
  5-[(5-phospho-1-deoxy-D-ribulos-1-ylimino)methylamino]-1-(5-phospho-beta-D-ribosyl)imidazole-4-carboxamide + L-glutamine = D-erythro-1-(imidazol-4-yl)glycerol 3-phosphate + 5-amino-1-(5-phospho-beta-D-ribosyl)imidazole-4-carboxamide + L-glutamate + H(+) [RHEA:24793]
Step 5 of 9: imidazole glycerol-phosphate synthase (EC 4.3.2.10); glutaminase (EC 3.5.1.2). Genes: hisH (DC3_46130, A0A511N916)
  5-[(5-phospho-1-deoxy-D-ribulos-1-ylimino)methylamino]-1-(5-phospho-beta-D-ribosyl)imidazole-4-carboxamide + L-glutamine = D-erythro-1-(imidazol-4-yl)glycerol 3-phosphate + 5-amino-1-(5-phospho-beta-D-ribosyl)imidazole-4-carboxamide + L-glutamate + H(+) [RHEA:24793]
  L-glutamine + H2O = L-glutamate + NH4(+) [RHEA:15889]
Step 6 of 9: imidazoleglycerol-phosphate dehydratase (EC 4.2.1.19). Genes: hisB (DC3_46120, A0A511N8W1)
  D-erythro-1-(imidazol-4-yl)glycerol 3-phosphate = 3-(imidazol-4-yl)-2-oxopropyl phosphate + H2O [RHEA:11040]
Step 7 of 9: histidinol-phosphate transaminase (EC 2.6.1.9). Genes: hisC (DC3_26680, A0A511N2H4)
  L-histidinol phosphate + 2-oxoglutarate = 3-(imidazol-4-yl)-2-oxopropyl phosphate + L-glutamate [RHEA:23744]
Step 8 of 9: histidinol-phosphatase (EC 3.1.3.15). Genes: hisK (DC3_27530, A0A511N3S2)
  L-histidinol phosphate + H2O = L-histidinol + phosphate [RHEA:14465]
Step 9 of 9: histidinol dehydrogenase (EC 1.1.1.23). Genes: hisD (DC3_10000, A0A511MXN6)
  L-histidinol + 2 NAD(+) + H2O = L-histidine + 2 NADH + 3 H(+) [RHEA:20641]

Not placed at a step:
Other members. Genes: hisZ (DC3_09780, A0A511MXN3)
